L-serine biosynthesis in Methanosarcina thermophila TM-1

Class: Amino-acid biosynthesis. Proteins placed by automatic annotation (unreviewed entries).

Sub-pathway: L-serine from 3-phospho-D-glycerate
Step 1 of 3: phosphoglycerate dehydrogenase (EC 1.1.1.95). Genes: MSTHT_2107 (A0A0E3NFK9)
  (2R)-3-phosphoglycerate + NAD(+) = 3-phosphooxypyruvate + NADH + H(+) [RHEA:12641]

Not placed at a step:
Other members. Genes: MSTHT_1724 (A0A0E3NDN8)
